Arsenic uptake and detoxification

Organism: Lupinus angustifolius
Source: Plant Reactome R-LAN-9618218; GO: arsenate ion transmembrane transport (GO:1901684)

Inferred computationally, by protein orthology, from the curated rice pathway; names of forms and residue numbers follow that pathway's proteins.

Part of: Response to heavy metals

Steps (the source gives no order):

Step 1: Arsenite import by aquaporins
Reaction: arsenite(3-) [extracellular region] → arsenite(3-) [cytosol]
Catalyst: Aquaporins [plasma membrane], arsenite transmembrane transporter activity
Where:
  Aquaporins = any of Homologues of NIP1;1, LOC109357064, LOC109346744, Homologues of PIP2;4
  Homologues of NIP1;1 = any of LOC109342236, LOC109363078, LOC109345237, LOC109338751, LOC109337907
  Homologues of PIP2;4 = any of LOC109355327, LOC109351653, LOC109325897

Step 2: Arsenite import by NRAMP1
Reaction: arsenite(3-) [extracellular region] → arsenite(3-) [cytosol]
Catalyst: LOC109328224 [plasma membrane], arsenite transmembrane transporter activity

Step 3: Conversion of As(V) to As(III)
Reaction: arsenate + GSH → GSSG + arsenite(3-)
Compartment: cytosol
Catalyst: LOC109350180, arsenate reductase (glutaredoxin) activity (EC 1.20.4.1)
Where:
  arsenate = arsenic acid
  GSH = glutathionate(1-)
  GSSG = glutathione disulfide(2-)

Step 4: DMAA import
Reaction: DMAA [extracellular region] → DMAA [cytosol]
Catalyst: LOC109357064 [plasma membrane], obsolete inorganic molecular entity transmembrane transporter activity
Where:
  DMAA = dimethylarsinic acid

Step 5: MMAA import
Reaction: MMAA [extracellular region] → MMAA [cytosol]
Where:
  MMAA = methylarsonic acid

Step 6: Sequesteration of As(III)
Reaction: As(III)-PC [cytosol] → As(III)-PC [plant-type vacuole]
Catalyst: Homologues of ABCC1 [plant-type vacuole membrane], ATPase-coupled arsenite transmembrane transporter activity (EC 7.3.2.7)
Where:
  As(III)-PC = complex of GSH, arsenite(3-)
  Homologues of ABCC1 = any of LOC109338181, LOC109330135, LOC109329768

Participating genes (15): LOC109325897, LOC109328224, LOC109329768, LOC109330135, LOC109337907, LOC109338181, LOC109338751, LOC109342236, LOC109345237, LOC109346744, LOC109350180, LOC109351653, LOC109355327, LOC109357064, LOC109363078